One carbon pool by folate - Peptostreptococcaceae bacterium oral taxon 929
KEGG pathway pbq00670
Organism: Peptostreptococcaceae bacterium oral taxon 929 (Prokaryotes > Bacteria > Clostridia > unclassified Peptostreptococcaceae)
The steps and any description are KEGG's general ones. This genome's genes are matched to them by orthology.
Only part of this genome's gene assignments is listed here.
Class: Metabolism > Metabolism of cofactors and vitamins

[C1-unit interconversion, prokaryotes (module M00140, complete in this genome)]
1. Tetrahydrofolate <=> 5,10-Methylenetetrahydrofolate. 5,10-Methylenetetrahydrofolate + Glycine + H2O <=> Tetrahydrofolate + L-Serine (R00945, EC 2.1.2.1). Catalysed by glycine hydroxymethyltransferase: C3V37_02125.
2. 5,10-Methylenetetrahydrofolate <=> 5,10-Methenyltetrahydrofolate. 5,10-Methylenetetrahydrofolate + NADP+ <=> 5,10-Methenyltetrahydrofolate + NADPH (R01220, EC 1.5.1.5). Catalysed by methylenetetrahydrofolate dehydrogenase (NADP+) / methenyltetrahydrofolate cyclohydrolase: C3V37_07825.
3. 5,10-Methenyltetrahydrofolate <=> 10-Formyltetrahydrofolate. 5,10-Methenyltetrahydrofolate + H2O <=> 10-Formyltetrahydrofolate + H+ (R01655, EC 3.5.4.9). Catalysed by methylenetetrahydrofolate dehydrogenase (NADP+) / methenyltetrahydrofolate cyclohydrolase: C3V37_07825; methenyltetrahydrofolate cyclohydrolase: C3V37_05150.
4. 10-Formyltetrahydrofolate <=> Tetrahydrofolate. Tetrahydrofolate + Formate + ATP <=> ADP + Orthophosphate + 10-Formyltetrahydrofolate (R00943, EC 6.3.4.3). Catalysed by formate--tetrahydrofolate ligase: C3V37_01650.

[Further reactions]
L-Methionine => S-Adenosyl-L-methionine. Orthophosphate + Diphosphate + S-Adenosyl-L-methionine <=> ATP + L-Methionine + H2O (R00177, EC 2.5.1.6). Catalysed by S-adenosylmethionine synthetase: C3V37_06245.
Tetrahydrofolate <=> 5,10-Methylenetetrahydrofolate. [Protein]-S8-aminomethyldihydrolipoyllysine + Tetrahydrofolate <=> Dihydrolipoylprotein + 5,10-Methylenetetrahydrofolate + Ammonia (R04125, EC 2.1.2.10). Catalysed by glycine cleavage system T protein (aminomethyltransferase): gcvT (C3V37_00425).
Dihydrofolate <=> Tetrahydrofolate. Tetrahydrofolate + NAD+ <=> Dihydrofolate + NADH + H+ (R00936, EC 1.5.1.3). Catalysed by dihydrofolate reductase: C3V37_02860.
Dihydrofolate <=> Tetrahydrofolate. Tetrahydrofolate + NADP+ <=> Dihydrofolate + NADPH + H+ (R00939, EC 1.5.1.3). Catalysed by dihydrofolate reductase: C3V37_02860.
5,10-Methylenetetrahydrofolate <=> Tetrahydrofolate. 5,10-Methylenetetrahydrofolate + dUMP + NADPH + H+ <=> Tetrahydrofolate + dTMP + NADP+ (R06613, EC 2.1.1.148). Catalysed by thymidylate synthase (FAD): thyX (C3V37_03500).
5,10-Methenyltetrahydrofolate => Folinic acid. Folinic acid <=> 5,10-Methenyltetrahydrofolate + H2O (R02300, EC 2.1.2.10). Catalysed by glycine cleavage system T protein (aminomethyltransferase): gcvT.
Folinic acid => 5,10-Methenyltetrahydrofolate. ATP + Folinic acid + H+ <=> ADP + Orthophosphate + 5,10-Methenyltetrahydrofolate (R02301, EC 6.3.3.2). Catalysed by glutamate formiminotransferase / 5-formyltetrahydrofolate cyclo-ligase: ftcD (C3V37_06710); 5-formyltetrahydrofolate cyclo-ligase: C3V37_00730.
5-Formiminotetrahydrofolate <=> Tetrahydrofolate. 5-Formiminotetrahydrofolate + L-Glutamate <=> Tetrahydrofolate + N-Formimino-L-glutamate (R02287, EC 2.1.2.5). Catalysed by glutamate formiminotransferase / 5-formyltetrahydrofolate cyclo-ligase: ftcD.
5,10-Methenyltetrahydrofolate => Tetrahydrofolate. 5'-Phosphoribosylglycinamide + 5,10-Methenyltetrahydrofolate + H2O <=> 5'-Phosphoribosyl-N-formylglycinamide + Tetrahydrofolate (R04326, EC 2.1.2.2). Catalysed by phosphoribosylglycinamide formyltransferase 1: C3V37_01665.
Folinic acid => Tetrahydrofolate. Folinic acid + L-Glutamate <=> Tetrahydrofolate + N-Formyl-L-glutamate (R03189, EC 2.1.2.5). Catalysed by glutamate formiminotransferase / 5-formyltetrahydrofolate cyclo-ligase: ftcD.
10-Formyltetrahydrofolate <=> Tetrahydrofolate. 10-Formyltetrahydrofolate + 5'-Phosphoribosylglycinamide <=> Tetrahydrofolate + 5'-Phosphoribosyl-N-formylglycinamide (R04325, EC 2.1.2.2). Catalysed by phosphoribosylglycinamide formyltransferase 1: C3V37_01665.
10-Formyltetrahydrofolate <=> Tetrahydrofolate. 10-Formyltetrahydrofolate + 1-(5'-Phosphoribosyl)-5-amino-4-imidazolecarboxamide <=> Tetrahydrofolate + 1-(5'-Phosphoribosyl)-5-formamido-4-imidazolecarboxamide (R04560, EC 2.1.2.3). Catalysed by phosphoribosylaminoimidazolecarboxamide formyltransferase / IMP cyclohydrolase: C3V37_01660.
Folate => Tetrahydrofolate. Tetrahydrofolate + 2 NAD+ <=> Folate + 2 NADH + 2 H+ (R00937, EC 1.5.1.3). Catalysed by dihydrofolate reductase: C3V37_02860.
Folate => Tetrahydrofolate. Tetrahydrofolate + 2 NADP+ <=> Folate + 2 NADPH + 2 H+ (R00940, EC 1.5.1.3). Catalysed by dihydrofolate reductase: C3V37_02860.
Folate <=> Dihydrofolate. Dihydrofolate + NAD+ <=> Folate + NADH + H+ (R02235, EC 1.5.1.3). Catalysed by dihydrofolate reductase: C3V37_02860.
Folate <=> Dihydrofolate. Dihydrofolate + NADP+ <=> Folate + NADPH + H+ (R02236, EC 1.5.1.3). Catalysed by dihydrofolate reductase: C3V37_02860.

[Other genes on the map]
C3V37_00435: aminomethyl-transferring glycine dehydrogenase subunit GcvPA [K00282; EC 1.4.4.2]
C3V37_00440: glycine dehydrogenase subunit 2 [K00283; EC 1.4.4.2]
lpdA (C3V37_01955): dihydrolipoyl dehydrogenase [K00382; EC 1.8.1.4]
gcvH (C3V37_00430): glycine cleavage system protein H [K02437]

[Modules complete in this genome]
C1-unit interconversion, prokaryotes (M00140)
Glycine cleavage system (M00621)
